Cytoskeleton organisation > actin and tubulin folding > post-CCT Tubulin folding pathway > TFC tubulin folding cofactors > cofactor (TFC-D)
Miscanthus sinensis, MapMan bin assignment (PLAZA 5.0)

Identifier: 20.3.3.1.4
Parent bin: Cytoskeleton organisation > actin and tubulin folding > post-CCT Tubulin folding pathway > TFC tubulin folding cofactors

Genes assigned to this bin (2):
- Misin01G182300
- Misin02G175000
